Organism: Pontivivens insulae. Proteins placed by automatic annotation (unreviewed entries).

Sub-pathway: 5-aminolevulinate from glycine
Step 1 of 1: 5-aminolevulinate synthase (EC 2.3.1.37). Genes: hemA_1 (POI8812_01336, A0A2R8A9X6), hemA_2 (POI8812_03185, A0A2R8AF19)
  succinyl-CoA + glycine + H(+) = 5-aminolevulinate + CO2 + CoA [RHEA:12921]

Sub-pathway: coproporphyrinogen-III from 5-aminolevulinate
Step 1 of 4: porphobilinogen synthase (EC 4.2.1.24). Genes: hemB (POI8812_01664, A0A2R8AAW1)
  2 5-aminolevulinate = porphobilinogen + 2 H2O + H(+) [RHEA:24064]
Step 2 of 4: hydroxymethylbilane synthase (EC 2.5.1.61). Genes: hemC (POI8812_00865, A0A2R8A8K6)
  4 porphobilinogen + H2O = hydroxymethylbilane + 4 NH4(+) [RHEA:13185]
Step 4 of 4: uroporphyrinogen decarboxylase (EC 4.1.1.37). Genes: hemE (POI8812_03181, A0A2R8AF62)
  uroporphyrinogen III + 4 H(+) = coproporphyrinogen III + 4 CO2 [RHEA:19865]

Sub-pathway: protoporphyrinogen-IX from coproporphyrinogen-III (AdoMet route)
Step 1 of 1: coproporphyrinogen dehydrogenase (EC 1.3.98.3). Genes: hemN_2 (POI8812_03328, A0A2R8AFG5)
  coproporphyrinogen III + 2 S-adenosyl-L-methionine = protoporphyrinogen IX + 2 5'-deoxyadenosine + 2 L-methionine + 2 CO2 [RHEA:15425]

Sub-pathway: protoporphyrin-IX from protoporphyrinogen-IX
Step 1 of 1. Genes: POI8812_00532 (A0A2R8A7M9)
  protoporphyrinogen IX + 3 A = protoporphyrin IX + 3 AH2 [RHEA:62000]

Not placed at a step:
Other members. Genes: POI8812_03184 (A0A2R8AFI8)

Pathway: protoporphyrin-IX biosynthesis (porphyrin-containing compound metabolism) in Pontivivens insulae.
